Phosphatidylinositol phosphate biosynthesis in Geodermatophilus amargosae

Class: Phospholipid metabolism. Proteins placed by automatic annotation (unreviewed entries).

Member. Genes: SAMN05660657_02682 (A0A1I7ACY8)
  1,2-di-(9Z-octadecenoyl)-sn-glycero-3-cytidine-5'-diphosphate + 1D-myo-inositol 3-phosphate = 1,2-di-(9Z-octadecenoyl)-sn-glycero-3-phospho-(1D-myo-inositol-3-phosphate) + CMP + H(+) [RHEA:61216]
  a CDP-1,2-diacyl-sn-glycerol + 1D-myo-inositol 3-phosphate = a 1,2-diacyl-sn-glycero-3-phospho-(1D-myo-inositol-3-phosphate) + CMP + H(+) [RHEA:60504]
